RNA processing > pre-mRNA splicing > spliceosome-associated non-snRNP factor activities
Pisum sativum, MapMan bin assignment (PLAZA 5.0)

Identifier: 16.2.6
Parent bin: RNA processing > pre-mRNA splicing
Child terms with annotated genes: RNA processing > pre-mRNA splicing > spliceosome-associated non-snRNP factor activities > splicing factor (SR30/34) (3); RNA processing > pre-mRNA splicing > spliceosome-associated non-snRNP factor activities > SMU splicing factor complex (2); RNA processing > pre-mRNA splicing > spliceosome-associated non-snRNP factor activities > splicing factor (SCL28/30/33) (4); RNA processing > pre-mRNA splicing > spliceosome-associated non-snRNP factor activities > splicing factor (RS31/40/41) (3); RNA processing > pre-mRNA splicing > spliceosome-associated non-snRNP factor activities > splicing factor (RSZ21/22) (3); RNA processing > pre-mRNA splicing > spliceosome-associated non-snRNP factor activities > splicing factor (RSZ32/33) (1); RNA processing > pre-mRNA splicing > spliceosome-associated non-snRNP factor activities > splicing factor (NSR) (4); RNA processing > pre-mRNA splicing > spliceosome-associated non-snRNP factor activities > splicing factor (PTB) (4); RNA processing > pre-mRNA splicing > spliceosome-associated non-snRNP factor activities > splicing regulatory kinase (PRP4K) (1); RNA processing > pre-mRNA splicing > spliceosome-associated non-snRNP factor activities > splicing factor (SLU7) (3)

RNA processing > pre-mRNA splicing > spliceosome-associated non-snRNP factor activities > splicing factor (SR30/34) (3):
Psat5g072520 Psat6g150760 Psat3g022160

RNA processing > pre-mRNA splicing > spliceosome-associated non-snRNP factor activities > SMU splicing factor complex (2):
Psat1g138640, Psat5g178560

RNA processing > pre-mRNA splicing > spliceosome-associated non-snRNP factor activities > splicing factor (SCL28/30/33) (4):
- Psat2g041600
- Psat5g100960
- Psat4g030000
- Psat6g090800

RNA processing > pre-mRNA splicing > spliceosome-associated non-snRNP factor activities > splicing factor (RS31/40/41) (3):
Psat4g163040, Psat4g199320, Psat6g200200

RNA processing > pre-mRNA splicing > spliceosome-associated non-snRNP factor activities > splicing factor (RSZ21/22) (3):
- Psat4g124760
- Psat5g025200
- Psat6g033480

RNA processing > pre-mRNA splicing > spliceosome-associated non-snRNP factor activities > splicing factor (RSZ32/33) (1):
- Psat0s3540g0040

RNA processing > pre-mRNA splicing > spliceosome-associated non-snRNP factor activities > splicing factor (NSR) (4):
Psat0s1916g0120, Psat1g095560, Psat5g075240, Psat6g194000

RNA processing > pre-mRNA splicing > spliceosome-associated non-snRNP factor activities > splicing factor (PTB) (4):
Psat3g200200, Psat1g072600, Psat6g038520, Psat5g079400

RNA processing > pre-mRNA splicing > spliceosome-associated non-snRNP factor activities > splicing regulatory kinase (PRP4K) (1):
Psat6g229160

RNA processing > pre-mRNA splicing > spliceosome-associated non-snRNP factor activities > splicing factor (SLU7) (3):
- Psat6g054920
- Psat0s1094g0200
- Psat0s1094g0160
